# Pentose and glucuronate interconversions - Nautilia sp. PV-1
KEGG pathway nap00040
Organism: Nautilia sp. PV-1 (Prokaryotes > Bacteria > Campylobacterota > Nautilia)
The steps and any description are KEGG's general ones. This genome's genes are matched to them by orthology.
Class: Metabolism > Carbohydrate metabolism

Reactions:
* UDP-glucose <=> UDP-glucuronate. UDP-glucose + H2O + 2 NAD+ <=> UDP-glucuronate + 2 NADH + 2 H+ (R00286, EC 1.1.1.22). Catalysed by UDPglucose 6-dehydrogenase: C3L23_08625.
* D-Glucose 1-phosphate => UDP-glucose. UTP + D-Glucose 1-phosphate <=> Diphosphate + UDP-glucose (R00289, EC 2.7.7.9). Catalysed by UTP--glucose-1-phosphate uridylyltransferase: galU (C3L23_08235).
* D-Ribulose 5-phosphate <=> D-Xylulose 5-phosphate (R01529, EC 5.1.3.1). Catalysed by ribulose-phosphate 3-epimerase: rpe (C3L23_01155).
* D-Ribulose 1-phosphate <=> Glycerone phosphate + Glycolaldehyde (R12696, EC 4.1.2.17). Catalysed by L-fuculose-phosphate aldolase: C3L23_04465.
